A KEGG organism pathway
Organism: Microbacterium arborescens (Prokaryotes > Bacteria > Actinomycetota > Microbacterium)
The steps and any description are KEGG's general ones. This genome's genes are matched to them by orthology.

Genes:
  mfd (QUC20_09295): transcription-repair coupling factor [K03723; EC 5.6.2.4]
  QUC20_05475: excinuclease ABC subunit UvrA [K03701]
  uvrA (QUC20_06060): excinuclease ABC subunit UvrA [K03701]
  uvrB (QUC20_06045): excinuclease ABC subunit UvrB [K03702]
  uvrC (QUC20_06065): excinuclease ABC subunit UvrC [K03703]
  QUC20_08740: ATP-dependent helicase [K03657; EC 5.6.2.4]
  QUC20_08755: ATP-dependent DNA helicase [K03657; EC 5.6.2.4]
  QUC20_12825: 3'-5' exonuclease [K03657; EC 5.6.2.4]
  polA (QUC20_08535): DNA polymerase I [K02335; EC 2.7.7.7]
  ligA (QUC20_07775): NAD-dependent DNA ligase LigA [K01972; EC 6.5.1.2]
  QUC20_10330: DEAD/DEAH box helicase [K10843; EC 5.6.2.4]

Name of this pathway: Nucleotide excision repair - Microbacterium arborescens
KEGG pathway mark03420
Class: Genetic Information Processing > Replication and repair
